Purine nucleoside salvage in Nonomuraea aridisoli

Class: Purine metabolism. Proteins placed by automatic annotation (unreviewed entries).

Member: purine-nucleoside phosphorylase (EC 2.4.2.1). Genes: C1J01_47070 (A0A2W2DP97)
  a purine D-ribonucleoside + phosphate = a purine nucleobase + alpha-D-ribose 1-phosphate [RHEA:19805]
Member: purine-nucleoside phosphorylase (EC 2.4.2.1). Genes: C1J01_24985 (A0A2W2FIS5)
  a purine 2'-deoxy-D-ribonucleoside + phosphate = a purine nucleobase + 2-deoxy-alpha-D-ribose 1-phosphate [RHEA:36431]
